Target: Cep295
Organism: Rattus norvegicus (translated from human by orthology)
Evidence: text mining, prediction, high-throughput screens or automatic expansion of pathway diagrams; not curated as such by hand
Identifier: A4L9P8
Protein name: Centrosomal protein of 295 kDa

Text-mined or predicted regulation:
1. Transcription factors without a cited paper, each regulates transcription of Cep295: A0A8I5ZMQ8, A6IHU9, Esr1, Ets1, Foxa1, Gata2, Hnf4a, Mitf, Spi1, Tal1, Tfap2c [PAZAR, DoRothEA confidence D]; A0A8I5ZPH2, Hmbox1 [ReMap, DoRothEA confidence D]; E2f4 [ENCODE-proximal, PAZAR, DoRothEA confidence D]; E2f6 [ENCODE-proximal]